Organism: Mycolicibacterium wolinskyi. Proteins placed by automatic annotation (unreviewed entries).

Sub-pathway: (S)-tetrahydrodipicolinate from L-aspartate
Step 1 of 4: aspartate kinase (EC 2.7.2.4). Genes: AFM11_19545 (A0A132PK21)
  L-aspartate + ATP = 4-phospho-L-aspartate + ADP [RHEA:23776]
Step 2 of 4: aspartate-semialdehyde dehydrogenase (EC 1.2.1.11). Genes: asd (AFM11_19550, A0A132PKH0)
  L-aspartate 4-semialdehyde + phosphate + NADP(+) = 4-phospho-L-aspartate + NADPH + H(+) [RHEA:24284]
Step 3 of 4: 4-hydroxy-tetrahydrodipicolinate synthase (EC 4.3.3.7). Genes: dapA (AFM11_17535, A0A132PKP0)
  L-aspartate 4-semialdehyde + pyruvate = (2S,4S)-4-hydroxy-2,3,4,5-tetrahydrodipicolinate + H2O + H(+) [RHEA:34171]
Step 4 of 4: 4-hydroxy-tetrahydrodipicolinate reductase (EC 1.17.1.8). Genes: dapB (AFM11_17435, A0A132PL62)
  (S)-2,3,4,5-tetrahydrodipicolinate + NADP(+) + H2O = (2S,4S)-4-hydroxy-2,3,4,5-tetrahydrodipicolinate + NADPH + H(+) [RHEA:35331]
  (S)-2,3,4,5-tetrahydrodipicolinate + NAD(+) + H2O = (2S,4S)-4-hydroxy-2,3,4,5-tetrahydrodipicolinate + NADH + H(+) [RHEA:35323]

Sub-pathway: LL-2,6-diaminopimelate from (S)-tetrahydrodipicolinate (succinylase route)
Step 1 of 3: 2,3,4,5-tetrahydropyridine-2,6-dicarboxylate N-succinyltransferase (EC 2.3.1.117). Genes: dapD (AFM11_16875, A0A132PL19)
  (S)-2,3,4,5-tetrahydrodipicolinate + succinyl-CoA + H2O = (S)-2-succinylamino-6-oxoheptanedioate + CoA [RHEA:17325]

Sub-pathway: DL-2,6-diaminopimelate from LL-2,6-diaminopimelate
Step 1 of 1: diaminopimelate epimerase (EC 5.1.1.7). Genes: dapF (AFM11_17690, A0A132PKC4)
  (2S,6S)-2,6-diaminopimelate = meso-2,6-diaminopimelate [RHEA:15393]

Sub-pathway: L-lysine from DL-2,6-diaminopimelate
Step 1 of 1: diaminopimelate decarboxylase (EC 4.1.1.20). Genes: lysA (AFM11_33420, A0A132PD43), AFM11_20140 (A0A132PJF2), lysA (AFM11_04165, A0A132PSY5)
  meso-2,6-diaminopimelate + H(+) = L-lysine + CO2 [RHEA:15101]

Pathway: L-lysine biosynthesis via DAP pathway (amino-acid biosynthesis) in Mycolicibacterium wolinskyi.
